One subsystem of phaeogem Chordaria linearis, a genome-scale metabolic model of Chordaria linearis: 4 reactions and 9 genes.

1. cystathionine gamma-synthase
   O-succinyl-L-homoserine + L-cysteine <-> L-cystathionine + succinate + H+  (cytosol)
   Genes: (C_linearis_contig22_5613_1) or (C_linearis_contig58_12758_1) or (C_linearis_contig3_7546_1)

2. Beta-cystathionase
   L-cystathionine + H2O -> L-homocysteine + pyruvate + ammonium  (cytosol)
   Genes: (C_linearis_contig3_7646_1) or (C_linearis_contig54_12460_1) or (C_linearis_contig58_12758_1) or (C_linearis_contig57_12705_1) or (C_linearis_contig13_2203_1)

3. 5-methyltetrahydropteroyltri-L-glutamate:L-homocysteine S-methyltransferase
   5-methyltetrahydropteroyl tri-L-glutamate + L-homocysteine -> tetrahydropteroyl tri-L-glutamate + L-methionine  (cytosol)
   Genes: (C_linearis_contig14_2894_1) or (C_linearis_contig28_7014_1)

4. 5-Methyltetrahydrofolate:L-homocysteine S-methyltransferase
   a 5-methyltetrahydrofolate + L-homocysteine -> L-methionine + a tetrahydrofolate  (cytosol)
   Genes: (C_linearis_contig28_7014_1) or (C_linearis_contig14_2894_1)

Subsystem: L-methionine biosynthesis I